A KEGG organism pathway
Organism: Azospirillum sp. TSH100 (Prokaryotes > Bacteria > Alphaproteobacteria > Azospirillum)
The steps and any description are KEGG's general ones. This genome's genes are matched to them by orthology.

Reaction sequence 1:
1) L-Glutamate => L-Glutamyl 5-phosphate. ATP + L-Glutamate <=> ADP + L-Glutamyl 5-phosphate (R00239, EC 2.7.2.11). Catalysed by glutamate 5-kinase: E6C72_01620.
2) L-Glutamyl 5-phosphate => L-Glutamate 5-semialdehyde. L-Glutamate 5-semialdehyde + Orthophosphate + NADP+ <=> L-Glutamyl 5-phosphate + NADPH + H+ (R03313, EC 1.2.1.41). Catalysed by glutamate-5-semialdehyde dehydrogenase: E6C72_01670.
3) L-Glutamate 5-semialdehyde <=> (S)-1-Pyrroline-5-carboxylate. L-Glutamate 5-semialdehyde <=> (S)-1-Pyrroline-5-carboxylate + H2O (R03314). Non-enzymatic.
4) (S)-1-Pyrroline-5-carboxylate <=> L-Proline. L-Proline + NADP+ <=> (S)-1-Pyrroline-5-carboxylate + NADPH + H+ (R01251, EC 1.5.1.2). Catalysed by pyrroline-5-carboxylate reductase: E6C72_11810.

Reaction sequence 2:
1) L-Arginine => L-Ornithine. L-Arginine + H2O <=> L-Ornithine + Urea (R00551, EC 3.5.3.1). Catalysed by arginase: rocF (E6C72_23665).
2) L-Ornithine => Putrescine. L-Ornithine <=> Putrescine + CO2 (R00670, EC 4.1.1.17). Catalysed by ornithine decarboxylase: E6C72_07075, E6C72_10405, E6C72_20565.

Reaction sequence 3:
1) L-Proline => (S)-1-Pyrroline-5-carboxylate. L-Proline + Quinone <=> (S)-1-Pyrroline-5-carboxylate + Hydroquinone (R01253, EC 1.5.5.2). Catalysed by RHH-type transcriptional regulator, proline utilization regulon repressor / proline dehydrogenase / delta 1-pyrroline-5-carboxylate dehydrogenase: putA (E6C72_28115).
2) (S)-1-Pyrroline-5-carboxylate <=> L-Glutamate 5-semialdehyde. L-Glutamate 5-semialdehyde <=> (S)-1-Pyrroline-5-carboxylate + H2O (R03314). Non-enzymatic.
3) L-Glutamate 5-semialdehyde => L-Glutamate. L-Glutamate 5-semialdehyde + NADP+ + H2O <=> L-Glutamate + NADPH + H+ (R13148, EC 1.2.1.88). Catalysed by RHH-type transcriptional regulator, proline utilization regulon repressor / proline dehydrogenase / delta 1-pyrroline-5-carboxylate dehydrogenase: putA.

Reaction sequence 4 (genes listed for only part of it):
1) Putrescine => N-Acetylputrescine. Reaction R01156. No gene is listed for this step.
2) N-Acetylputrescine => N4-Acetylaminobutanal. N-Acetylputrescine + H2O + Oxygen <=> N4-Acetylaminobutanal + Ammonia + Hydrogen peroxide (R04025, EC 1.4.3.4). Catalysed by monoamine oxidase: E6C72_24010.
3) N4-Acetylaminobutanal => 4-Acetamidobutanoate. N4-Acetylaminobutanal + NAD+ + H2O <=> 4-Acetamidobutanoate + NADH + H+ (R05050, EC 1.2.1.3). Catalysed by aldehyde dehydrogenase (NAD+): E6C72_17880, E6C72_22830, E6C72_24030, E6C72_28585.
4) 4-Acetamidobutanoate => 4-Aminobutanoate. Reaction R01987. No gene is listed for this step.

Further reactions:
- Agmatine => Putrescine. Agmatine + H2O <=> Putrescine + Urea (R01157, EC 3.5.3.11). Catalysed by agmatinase: speB (E6C72_15725).
- gamma-L-Glutamylputrescine => gamma-Glutamyl-gamma-aminobutyraldehyde. gamma-L-Glutamylputrescine + H2O + Oxygen <=> gamma-Glutamyl-gamma-aminobutyraldehyde + Ammonia + Hydrogen peroxide (R07415, EC 1.4.3.-). Catalysed by gamma-glutamylputrescine oxidase: E6C72_19645, E6C72_25055.
- (S)-1-Pyrroline-5-carboxylate <=> L-Proline. L-Proline + NAD+ <=> (S)-1-Pyrroline-5-carboxylate + NADH + H+ (R01248, EC 1.5.1.2). Catalysed by pyrroline-5-carboxylate reductase: E6C72_11810.
- 4-Guanidinobutanamide => 4-Guanidinobutanoate. 4-Guanidinobutanamide + H2O <=> 4-Guanidinobutanoate + Ammonia (R03180, EC 3.5.1.4). Catalysed by amidase: E6C72_21890, E6C72_24020, E6C72_25085.
- Octopine => L-Arginine. Octopine + H2O + Acceptor <=> L-Arginine + Pyruvate + Reduced acceptor (R12707). Catalysed by octopine oxidase subunit A: E6C72_22180; octopine oxidase subunit B: E6C72_22170.
- Agmatine => N-Carbamoylputrescine. Agmatine + H2O <=> N-Carbamoylputrescine + Ammonia (R01416, EC 3.5.3.12). Catalysed by agmatine deiminase: E6C72_19710.
- N-Carbamoylputrescine => Putrescine. N-Carbamoylputrescine + H2O <=> Putrescine + CO2 + Ammonia (R01152, EC 3.5.1.53). Catalysed by N-carbamoylputrescine amidase: aguB (E6C72_09855).
- 4-Aminobutyraldehyde => 4-Aminobutanoate. 4-Aminobutyraldehyde + NADP+ + H2O <=> 4-Aminobutanoate + NADPH + H+ (R01986, EC 1.2.1.3). Catalysed by aldehyde dehydrogenase (NAD+): E6C72_17880, E6C72_22830, E6C72_24030, E6C72_28585.
- 4-Aminobutyraldehyde => 4-Aminobutanoate. 4-Aminobutyraldehyde + NAD+ + H2O <=> 4-Aminobutanoate + NADH + H+ (R02549, EC 1.2.1.3). Catalysed by aldehyde dehydrogenase (NAD+): E6C72_17880, E6C72_22830, E6C72_24030, E6C72_28585.
- Creatinine <=> Creatine. Creatinine + H2O <=> Creatine (R01884, EC 3.5.2.10). Catalysed by creatinine amidohydrolase: E6C72_04060.
- Creatinine => N-Methylhydantoin. Creatinine + H2O <=> N-Methylhydantoin + Ammonia (R02922, EC 3.5.4.21). Catalysed by cytosine/creatinine deaminase: E6C72_14885, E6C72_16895.
- N-Methylhydantoin <=> N-Carbamoylsarcosine. ATP + N-Methylhydantoin + 2 H2O <=> ADP + Orthophosphate + N-Carbamoylsarcosine (R03187, EC 3.5.2.14). Catalysed by N-methylhydantoinase A: E6C72_21335, E6C72_22865; N-methylhydantoinase B: E6C72_21340, E6C72_22870.
- L-Glutamate 5-semialdehyde => L-Glutamate. L-Glutamate 5-semialdehyde + NAD+ + H2O <=> L-Glutamate + NADH + H+ (R00245, EC 1.2.1.88). Catalysed by RHH-type transcriptional regulator, proline utilization regulon repressor / proline dehydrogenase / delta 1-pyrroline-5-carboxylate dehydrogenase: putA.
- (S)-1-Pyrroline-5-carboxylate => L-Glutamate. (S)-1-Pyrroline-5-carboxylate + NAD+ + 2 H2O <=> L-Glutamate + NADH + H+ (R00707, EC 1.2.1.88). Catalysed by RHH-type transcriptional regulator, proline utilization regulon repressor / proline dehydrogenase / delta 1-pyrroline-5-carboxylate dehydrogenase: putA.
- L-1-Pyrroline-3-hydroxy-5-carboxylate => Hydroxyproline. Hydroxyproline + NAD+ <=> L-1-Pyrroline-3-hydroxy-5-carboxylate + NADH + H+ (R03291, EC 1.5.1.2). Catalysed by pyrroline-5-carboxylate reductase: E6C72_11810.
- L-1-Pyrroline-3-hydroxy-5-carboxylate => Hydroxyproline. Hydroxyproline + NADP+ <=> L-1-Pyrroline-3-hydroxy-5-carboxylate + NADPH + H+ (R03293, EC 1.5.1.2). Catalysed by pyrroline-5-carboxylate reductase: E6C72_11810.
- L-4-Hydroxyglutamate semialdehyde => L-erythro-4-Hydroxyglutamate. L-erythro-4-Hydroxyglutamate + NADH + H+ <=> L-4-Hydroxyglutamate semialdehyde + NAD+ + H2O (R05051, EC 1.2.1.88). Catalysed by RHH-type transcriptional regulator, proline utilization regulon repressor / proline dehydrogenase / delta 1-pyrroline-5-carboxylate dehydrogenase: putA.
- L-erythro-4-Hydroxyglutamate => (4R)-4-Hydroxy-2-oxoglutarate. L-erythro-4-Hydroxyglutamate + 2-Oxoglutarate <=> (4R)-4-Hydroxy-2-oxoglutarate + L-Glutamate (R05052, EC 2.6.1.1). Catalysed by aspartate aminotransferase: E6C72_03625.
- L-erythro-4-Hydroxyglutamate => (4R)-4-Hydroxy-2-oxoglutarate. D-Aspartate + (4R)-4-Hydroxy-2-oxoglutarate <=> Oxaloacetate + L-erythro-4-Hydroxyglutamate (R05053, EC 2.6.1.21). Catalysed by D-alanine transaminase: E6C72_14020.
- L-1-Pyrroline-3-hydroxy-5-carboxylate => L-erythro-4-Hydroxyglutamate. L-1-Pyrroline-3-hydroxy-5-carboxylate + NAD+ + 2 H2O <=> L-erythro-4-Hydroxyglutamate + NADH + H+ (R04444, EC 1.2.1.88). Catalysed by RHH-type transcriptional regulator, proline utilization regulon repressor / proline dehydrogenase / delta 1-pyrroline-5-carboxylate dehydrogenase: putA.
- L-1-Pyrroline-3-hydroxy-5-carboxylate => L-erythro-4-Hydroxyglutamate. L-1-Pyrroline-3-hydroxy-5-carboxylate + NADP+ + 2 H2O <=> L-erythro-4-Hydroxyglutamate + NADPH + H+ (R04445, EC 1.2.1.88). Catalysed by RHH-type transcriptional regulator, proline utilization regulon repressor / proline dehydrogenase / delta 1-pyrroline-5-carboxylate dehydrogenase: putA.
- 1-Pyrroline-2-carboxylate => L-Proline. L-Proline + NAD+ <=> 1-Pyrroline-2-carboxylate + NADH + H+ (R01246, EC 1.5.1.1). Catalysed by 1-piperideine-2-carboxylate/1-pyrroline-2-carboxylate reductase [NAD(P)H]: E6C72_20585.
- 1-Pyrroline-2-carboxylate => L-Proline. L-Proline + NADP+ <=> 1-Pyrroline-2-carboxylate + NADPH + H+ (R01249, EC 1.5.1.1). Catalysed by 1-piperideine-2-carboxylate/1-pyrroline-2-carboxylate reductase [NAD(P)H]: E6C72_20585.
- L-Ornithine <=> L-Proline. L-Ornithine <=> L-Proline + Ammonia (R00671, EC 4.3.1.12). Catalysed by ornithine cyclodeaminase: E6C72_23670.
- Peptide => L-Proline. Peptide + H2O <=> L-Proline + Peptide (R00135, EC 3.4.11.5). Catalysed by proline iminopeptidase: pip (E6C72_05280).

Compounds on the reference map, across all species:
Peptide; S-Adenosyl-L-methionine; Pyruvate; L-Glutamate; Glyoxylate; L-Arginine; L-Ornithine; Urea; Putrescine; L-Proline; Agmatine; Sarcosine; p-Coumaroyl-CoA; Creatine; Spermidine; 4-Aminobutanoate; Feruloyl-CoA; 5-Aminopentanoate; N-Carbamoylputrescine; L-Aspartate 4-semialdehyde; Nitric oxide; 4-Aminobutyraldehyde; Guanidinoacetate; Spermine; D-Proline; Creatinine; Homocarnosine; 1,3-Diaminopropane; 4-Guanidinobutanoate; N-Carbamoylsarcosine; 5-Amino-2-oxopentanoic acid; S-Adenosylmethioninamine; Hydroxyproline; L-Glutamate 5-semialdehyde; N-Acetyl-L-glutamate 5-semialdehyde; Nopaline; Phosphocreatine; N-Methylhydantoin; 4-Guanidinobutanal; N-Acetylputrescine; 4-Acetamidobutanoate; 4-Guanidinobutanamide; Phosphoguanidinoacetate; L-Glutamyl 5-phosphate; N2-Succinyl-L-arginine; Norspermidine; N2-Succinyl-L-ornithine; 1-Pyrroline-2-carboxylate; 5-Guanidino-2-oxopentanoate; (S)-1-Pyrroline-5-carboxylate; Octopine; L-1-Pyrroline-3-hydroxy-5-carboxylate; trans-3-Hydroxy-L-proline; N-Succinyl-L-glutamate; N-Succinyl-L-glutamate 5-semialdehyde; N(omega)-Hydroxyarginine; N4-Acetylaminobutanal; L-4-Hydroxyglutamate semialdehyde; L-Arginine phosphate; (4R)-4-Hydroxy-2-oxoglutarate; L-erythro-4-Hydroxyglutamate; Feruloylputrescine; gamma-L-Glutamylputrescine; gamma-Glutamyl-gamma-aminobutyraldehyde; 4-(L-gamma-Glutamylamino)butanoate; Carboxyspermidine; Carboxynorspermidine; p-Coumaroylputrescine; cis-3-Hydroxy-L-proline

This pathway is Arginine and proline metabolism - Azospirillum sp. TSH100.
KEGG pathway azs00330
Class: Metabolism > Amino acid metabolism

Modules complete in this genome:
- Polyamine biosynthesis, arginine => ornithine => putrescine (M00134)
- Proline biosynthesis, glutamate => proline (M00015)
- Proline degradation, proline => glutamate (M00970)

Related pathways:
- Citrate cycle (TCA cycle); Arginine biosynthesis; Alanine, aspartate and glutamate metabolism; Glycine, serine and threonine metabolism; Cysteine and methionine metabolism; Lysine degradation; beta-Alanine metabolism; D-Amino acid metabolism; Glutathione metabolism; Glyoxylate and dicarboxylate metabolism; Butanoate metabolism; Pantothenate and CoA biosynthesis
